Organism: Arabidopsis thaliana
Source: MapMan bin assignment (MapMan store resource 532)

Genes assigned to this bin (2):
- FAR1
- FHY3 (far-red elongated hypocotyls 3)

MapMan bin: External stimuli response > light > red/far red light > transcriptional regulator (FRS)
Identifier: 26.1.1.7
Parent bin: External stimuli response > light > red/far red light
